Glycolate biosynthesis in Oceanomicrobium pacificus

Class: Organic acid metabolism. Proteins placed by automatic annotation (unreviewed entries).

Sub-pathway: glycolate from 2-phosphoglycolate
Step 1 of 1: phosphoglycolate phosphatase (EC 3.1.3.18). Genes: GSH16_13835 (A0A6B0TYM9)
  2-phosphoglycolate + H2O = glycolate + phosphate [RHEA:14369]
